MapMan bin: DNA damage response > nucleotide excision repair (NER) > multi-functional TFIIh complex > core module
Species: Lupinus albus
Database: MapMan bin assignment (PLAZA 5.0)
Identifier: 14.6.3.2
Parent bin: DNA damage response > nucleotide excision repair (NER) > multi-functional TFIIh complex
Child terms with annotated genes: DNA damage response > nucleotide excision repair (NER) > multi-functional TFIIh complex > core module > subunit XPD (1); DNA damage response > nucleotide excision repair (NER) > multi-functional TFIIh complex > core module > subunit SSL1 (2); DNA damage response > nucleotide excision repair (NER) > multi-functional TFIIh complex > core module > subunit SSL2/XPB (2); DNA damage response > nucleotide excision repair (NER) > multi-functional TFIIh complex > core module > subunit TFB1 (2); DNA damage response > nucleotide excision repair (NER) > multi-functional TFIIh complex > core module > subunit TFB2 (1); DNA damage response > nucleotide excision repair (NER) > multi-functional TFIIh complex > core module > subunit TFB4 (1); DNA damage response > nucleotide excision repair (NER) > multi-functional TFIIh complex > core module > subunit TFB5 (2)

DNA damage response > nucleotide excision repair (NER) > multi-functional TFIIh complex > core module > subunit XPD (1):
Lalb_Chr01g0009611

DNA damage response > nucleotide excision repair (NER) > multi-functional TFIIh complex > core module > subunit SSL1 (2):
Lalb_Chr14g0365721, Lalb_Chr22g0357551

DNA damage response > nucleotide excision repair (NER) > multi-functional TFIIh complex > core module > subunit SSL2/XPB (2):
- Lalb_Chr05g0224631
- Lalb_Chr16g0390181

DNA damage response > nucleotide excision repair (NER) > multi-functional TFIIh complex > core module > subunit TFB1 (2):
- Lalb_Chr06g0169751
- Lalb_Chr06g0169761

DNA damage response > nucleotide excision repair (NER) > multi-functional TFIIh complex > core module > subunit TFB2 (1):
Lalb_Chr16g0383691

DNA damage response > nucleotide excision repair (NER) > multi-functional TFIIh complex > core module > subunit TFB4 (1):
Lalb_Chr23g0270981

DNA damage response > nucleotide excision repair (NER) > multi-functional TFIIh complex > core module > subunit TFB5 (2):
Lalb_Chr05g0222151, Lalb_Chr18g0049811
